NAD(+) biosynthesis in Mangrovicoccus algicola

Class: Cofactor biosynthesis. Proteins placed by automatic annotation (unreviewed entries).

Sub-pathway: iminoaspartate from L-aspartate (oxidase route)
Step 1 of 1: L-aspartate oxidase (EC 1.4.3.16). Genes: ICN82_07095 (A0A8J7CH90)
  L-aspartate + O2 = iminosuccinate + H2O2 [RHEA:25876]

Sub-pathway: nicotinate D-ribonucleotide from nicotinate
Step 1 of 1: nicotinate phosphoribosyltransferase (EC 6.3.4.21). Genes: pncB (ICN82_08860, A0A8J7CWX9)
  5-phospho-alpha-D-ribose 1-diphosphate + nicotinate + ATP + H2O = nicotinate beta-D-ribonucleotide + ADP + phosphate + diphosphate [RHEA:36163]

Sub-pathway: quinolinate from iminoaspartate
Step 1 of 1: quinolinate synthase (EC 2.5.1.72). Genes: nadA (ICN82_07100, A0A8J7CJW4)
  iminosuccinate + dihydroxyacetone phosphate = quinolinate + phosphate + 2 H2O + H(+) [RHEA:25888]

Sub-pathway: nicotinate D-ribonucleotide from quinolinate
Step 1 of 1: nicotinate-nucleotide diphosphorylase (carboxylating) (EC 2.4.2.19). Genes: nadC (ICN82_15630, A0A8J7CL84)
  nicotinate beta-D-ribonucleotide + CO2 + diphosphate = quinolinate + 5-phospho-alpha-D-ribose 1-diphosphate + 2 H(+) [RHEA:12733]

Sub-pathway: deamido-NAD(+) from nicotinate D-ribonucleotide
Step 1 of 1: nicotinate-nucleotide adenylyltransferase (EC 2.7.7.18). Genes: nadD (ICN82_01960, A0A8J6YT43)
  nicotinate beta-D-ribonucleotide + ATP + H(+) = deamido-NAD(+) + diphosphate [RHEA:22860]

Sub-pathway: NAD(+) from deamido-NAD(+) (L-Gln route)
Step 1 of 1: NAD(+) synthase (glutamine-hydrolyzing) (EC 6.3.5.1). Genes: nadE (ICN82_06495, A0A8J6YU64)
  deamido-NAD(+) + L-glutamine + ATP + H2O = L-glutamate + AMP + diphosphate + NAD(+) + H(+) [RHEA:24384]
